One subsystem of 1965230.3 (emmamglass/ProbioticsAndWomensHealth), a genome-scale metabolic model of Saezia sanguinis: 14 reactions and 20 genes.
The model file names no subsystems; reactions are grouped by the subsystem or pathway that their identifiers have in BiGG, VMH, KEGG or MetaCyc, so a group may be only a fragment of its pathway.
Gene identifiers with a prefix, such as melm:C7H73_03995, appear to be sequence matches in KEGG and can belong to other species.

1. D-Lactaldehyde Dehydrogenase, EC 1.1.1.21, 1.1.1.78, 1.1.1.79
   D-Lactaldehyde + NAD ⇌ 2-Oxopropanal + NADH + H+  (cytosol)
   Genes: melm:C7H73_03995

2. (R)-S-Lactoylglutathione methylglyoxal-lyase (isomerizing), EC 4.4.1.5
   (R)-S-Lactoylglutathione ⇌ GSH + 2-Oxopropanal  (cytosol)
   Genes: merd:EB233_03410 or bme:BMEI0164 or hyc:E5678_07115 or aaa:Acav_2470

3. Glyoxalase Ii, EC 3.1.2.6
   (R)-S-Lactoylglutathione + H2O ⇌ D-Lactate + GSH + H+  (cytosol)
   Genes: melm:C7H73_02465 or pna:Pnap_1678 or obg:Verru16b_00079

4. (R)-Lactate:ferricytochrome-c 2-oxidoreductase, EC 1.1.2.4
   2 Cytochrome c3+ + D-Lactate ⇌ Pyruvate + 2 H+ + 2 Cytochrome c2+  (cytosol)
   Genes: mpt:Mpe_A3774

5. Malate Dehydrogenase (Oxaloacetate Decarboxylating) (Nadp+), EC 1.1.1.40
   NADP + L-Malate ⇌ NADPH + CO2 + Pyruvate  (cytosol)
   Genes: drg:H9K76_16985 or pkt:AT984_16705

6. ATP:pyruvate, water phosphotransferase, EC 2.7.9.2
   H2O + ATP + Pyruvate → Phosphate + AMP + Phosphoenolpyruvate + 3 H+  (cytosol)
   Genes: hyb:Q5W_08600

7. Phosphoenolpyruvate Carboxylase, EC 4.1.1.31
   H2O + CO2 + Phosphoenolpyruvate ⇌ Phosphate + Oxaloacetate + H+  (cytosol)
   Genes: nzo:SAMEA4504057_1936

8. (S)-Malate:(acceptor) oxidoreductase, EC 1.1.5.4
   FAD + L-Malate ⇌ Oxaloacetate + FADH2  (cytosol)
   Genes: acti:UA75_05545

9. 'malic' enzyme, EC 1.1.1.38, 1.1.1.39
   NAD + L-Malate ⇌ NADH + CO2 + Pyruvate  (cytosol)
   Genes: cyi:CBM981_0512

10. L-Lactate Dehydrogenase (Ferricytochrome), EC 1.1.2.3
   L-Lactate + 2 Cytochrome c3+ ⇌ Pyruvate + 2 H+ + 2 Cytochrome c2+  (cytosol)
   Genes: spiu:SPICUR_03650 or acom:CEW83_00245

11. Acylphosphatase, EC 3.6.1.7
   H2O + Acetylphosphate → Phosphate + Acetate + H+  (cytosol)
   Genes: bhz:ACR54_04610

12. ATP:acetate adenylyltransferase, EC 6.2.1.1
   ATP + Acetate → Acetyl adenylate + PPi  (cytosol)
   Genes: ajs:Ajs_1067

13. Acetyl Adenylate:Coa Acetyltransferase, EC 6.2.1.1
   CoA + Acetyl adenylate ⇌ AMP + Acetyl-CoA + H+  (cytosol)
   Genes: ajs:Ajs_1067

14. Malate Synthase, EC 2.3.3.9, 4.1.3.2
   H2O + Acetyl-CoA + Glyoxalate → CoA + H+ + L-Malate  (cytosol)
   Genes: sfw:WN53_05615

Genes: melm:C7H73_03995, melm:C7H73_02465, pna:Pnap_1678, obg:Verru16b_00079, drg:H9K76_16985, pkt:AT984_16705, hyb:Q5W_08600, cyi:CBM981_0512, spiu:SPICUR_03650, acom:CEW83_00245, merd:EB233_03410, bme:BMEI0164, hyc:E5678_07115, aaa:Acav_2470, ajs:Ajs_1067, nzo:SAMEA4504057_1936, sfw:WN53_05615, mpt:Mpe_A3774, acti:UA75_05545, bhz:ACR54_04610

Subsystem: Pyruvate metabolism